L-cysteine biosynthesis in Plantimonas leprariae

Class: Amino-acid biosynthesis. Proteins placed by automatic annotation (unreviewed entries).

Sub-pathway: L-cysteine from L-serine
Step 1 of 2: serine O-acetyltransferase (EC 2.3.1.30). Genes: cysE (F6X38_07150, A0A7V7PQV0), F6X38_14590 (A0A7V7TZB4)
  L-serine + acetyl-CoA = O-acetyl-L-serine + CoA [RHEA:24560]
Step 2 of 2: cysteine synthase (EC 2.5.1.47). Genes: cysK (F6X38_01660, A0A7V7TY49)
  O-acetyl-L-serine + hydrogen sulfide = L-cysteine + acetate [RHEA:14829]
